# D-Amino acid metabolism - Paraclostridium sordellii
KEGG pathway psor00470
Organism: Paraclostridium sordellii (Prokaryotes > Bacteria > Clostridia > Paraclostridium)
Genes are placed on KEGG's reference pathway by orthology. The organism may not use every step.
Only part of this genome's gene assignments is listed here.
Class: Metabolism > Metabolism of other amino acids

[Reactions]
  L-Alanine <=> D-Alanine (R00401, EC 5.1.1.1). Catalysed by alanine racemase: RSJ16_01490, RSJ16_11125.
  D-Alanine => D-Alanyl-D-alanine. ATP + 2 D-Alanine <=> ADP + Orthophosphate + D-Alanyl-D-alanine (R01150, EC 6.3.2.4). Catalysed by D-alanine-D-alanine ligase: RSJ16_12450, RSJ16_17180.
  D-Alanine => O-D-Alanyl-poly(ribitol phosphate). ATP + D-Alanine + Poly(ribitol phosphate) <=> AMP + Diphosphate + O-D-Alanyl-poly(ribitol phosphate) (R02718, EC 6.1.1.13). Catalysed by D-alanine--poly(phosphoribitol) ligase subunit 1: RSJ16_04125; D-alanine--poly(phosphoribitol) ligase subunit 2: RSJ16_04135.
  L-Aspartate <=> D-Aspartate (R00491, EC 5.1.1.13). Catalysed by aspartate racemase: RSJ16_09720.
  D-Glutamine => D-Glutamate. D-Glutamine + H2O <=> D-Glutamate + Ammonia (R01579, EC 3.5.1.2). Catalysed by glutaminase: RSJ16_10400, RSJ16_15965.
  D-Glutamate => UDP-N-acetylmuramoyl-L-alanyl-D-glutamate. ATP + UDP-N-acetylmuramoyl-L-alanine + D-Glutamate <=> ADP + Orthophosphate + UDP-N-acetylmuramoyl-L-alanyl-D-glutamate (R02783, EC 6.3.2.9). Catalysed by UDP-N-acetylmuramoylalanine--D-glutamate ligase: RSJ16_15015.
  L-Glutamate <=> D-Glutamate (R00260, EC 5.1.1.3). Catalysed by glutamate racemase: RSJ16_17175.
  L-Proline <=> D-Proline (R01255, EC 5.1.1.4). Catalysed by proline racemase: RSJ16_02015.
  D-Proline => 5-Aminopentanoate. 5-Aminopentanoate <=> D-Proline (R02825, EC 1.21.4.1). Catalysed by D-proline reductase (dithiol) PrdA: RSJ16_01990.
  LL-2,6-Diaminoheptanedioate <=> meso-2,6-Diaminoheptanedioate (R02735, EC 5.1.1.7). Catalysed by diaminopimelate epimerase: RSJ16_14795.
